# Pentose and glucuronate interconversions - Methanocaldococcus fervens
KEGG pathway mfe00040
Organism: Methanocaldococcus fervens (Prokaryotes > Archaea > Methanobacteriota > Methanocaldococcus)
Derived from the reference map by orthology, which does not show that the pathway is active here.
Class: Metabolism > Carbohydrate metabolism

[Reactions]
* UDP-glucose <=> UDP-glucuronate. UDP-glucose + H2O + 2 NAD+ <=> UDP-glucuronate + 2 NADH + 2 H+ (R00286, EC 1.1.1.22). Catalysed by UDPglucose 6-dehydrogenase: Mefer_0525.
* D-Glucose 1-phosphate => UDP-glucose. UTP + D-Glucose 1-phosphate <=> Diphosphate + UDP-glucose (R00289, EC 2.7.7.9). Catalysed by UTP--glucose-1-phosphate uridylyltransferase: Mefer_0534.
* D-Ribulose 5-phosphate <=> D-Xylulose 5-phosphate (R01529, EC 5.1.3.1). Catalysed by ribulose-phosphate 3-epimerase: Mefer_0618.
* D-Ribulose 1-phosphate <=> Glycerone phosphate + Glycolaldehyde (R12696, EC 4.1.2.17). Catalysed by L-fuculose-phosphate aldolase: Mefer_0115.
